One subsystem of EMBL GEMs Mesoplasma photuris ATCC 49581, a genome-scale metabolic model of Mesoplasma photuris ATCC 49581: 35 reactions and 5 genes.
The model file names no subsystems; reactions are grouped by the subsystem or pathway that their identifiers have in BiGG, VMH, KEGG or MetaCyc, so a group may be only a fragment of its pathway.

1. 2-Acyl-sn-glycero-3-phosphatidate (n-C14:0) transporter via facilitated diffusion (periplasm)
   2-tetradecanoyl-sn-glycerol 3-phosphate [periplasm] -> 2-tetradecanoyl-sn-glycerol 3-phosphate [cytosol]

2. 2-Acyl-sn-glycero-3-phosphatidate (n-C18:0) transporter via facilitated diffusion (periplasm)
   2-octadecanoyl-sn-glycerol 3-phosphate [periplasm] -> 2-octadecanoyl-sn-glycerol 3-phosphate [cytosol]

3. 2-Acyl-sn-glycero-3-phosphatidate (n-C18:1) transporter via facilitated diffusion (periplasm)
   2-octadec-11-enoyl-sn-glycerol 3-phosphate [periplasm] -> 2-octadec-11-enoyl-sn-glycerol 3-phosphate [cytosol]

4. 2-Acyl-sn-glycero-3-phosphoethanolamine (n-C12:0) transporter via facilitated diffusion (periplasm)
   2-Acyl-sn-glycero-3-phosphoethanolamine (n-C12:0) [periplasm] -> 2-Acyl-sn-glycero-3-phosphoethanolamine (n-C12:0) [cytosol]

5. 2-Acyl-sn-glycero-3-phosphoethanolamine (n-C14:0) transporter via facilitated diffusion (periplasm)
   2-Acyl-sn-glycero-3-phosphoethanolamine (n-C14:0) [periplasm] -> 2-Acyl-sn-glycero-3-phosphoethanolamine (n-C14:0) [cytosol]

6. 2-Acyl-sn-glycero-3-phosphoethanolamine (n-C14:1) transporter via facilitated diffusion (periplasm)
   2-Acyl-sn-glycero-3-phosphoethanolamine (n-C14:1) [periplasm] -> 2-Acyl-sn-glycero-3-phosphoethanolamine (n-C14:1) [cytosol]

7. 2-Acyl-sn-glycero-3-phosphoethanolamine (n-C16:0) transporter via facilitated diffusion (periplasm)
   2-Acyl-sn-glycero-3-phosphoethanolamine (n-C16:0) [periplasm] -> 2-Acyl-sn-glycero-3-phosphoethanolamine (n-C16:0) [cytosol]

8. 2-Acyl-sn-glycero-3-phosphoethanolamine (n-C16:1) transporter via facilitated diffusion (periplasm)
   2-Acyl-sn-glycero-3-phosphoethanolamine (n-C16:1) [periplasm] -> 2-Acyl-sn-glycero-3-phosphoethanolamine (n-C16:1) [cytosol]

9. 2-Acyl-sn-glycero-3-phosphoethanolamine (n-C18:0) transporter via facilitated diffusion (periplasm)
   2-Acyl-sn-glycero-3-phosphoethanolamine (n-C18:0) [periplasm] -> 2-Acyl-sn-glycero-3-phosphoethanolamine (n-C18:0) [cytosol]

10. 2-Acyl-sn-glycero-3-phosphoethanolamine (n-C18:1) transporter via facilitated diffusion (periplasm)
   2-Acyl-sn-glycero-3-phosphoethanolamine (n-C18:1) [periplasm] -> 2-Acyl-sn-glycero-3-phosphoethanolamine (n-C18:1) [cytosol]

11. 4-hydroxybenzoaldehyde transport in via proton symport  (periplasm)
   H+ [periplasm] + 4-Hydroxybenzaldehyde [periplasm] -> H+ [cytosol] + 4-Hydroxybenzaldehyde [cytosol]

12. N-acetylmuramate transport via PEP:Pyr PTS (periplasm)
   Phosphoenolpyruvate [cytosol] + N-Acetylmuramate [periplasm] -> N-acetylmuramate 6-phosphate [cytosol] + Pyruvate [cytosol]

13. Aminoimidazole riboside facilitated transport periplasm
   Aminoimidazole-riboside [periplasm] <-> Aminoimidazole-riboside [cytosol]

14. Arginine/agmatine antiport (periplasm)
   Agmatine [cytosol] + L-Arginine [periplasm] <-> L-Arginine [cytosol] + Agmatine [periplasm]
   Genes: WP_031542782.1

15. Arginine/ornithine antiporter (periplasm)
   Ornithine [cytosol] + L-Arginine [periplasm] <-> L-Arginine [cytosol] + Ornithine [periplasm]

16. Putrescine/ornithine antiporter (periplasm)
   Ornithine [cytosol] + Putrescine [periplasm] <-> Putrescine [cytosol] + Ornithine [periplasm]

17. Benzaldehyde transport in via proton symport (periplasm)
   H+ [periplasm] + Benzaldehyde [periplasm] -> H+ [cytosol] + Benzaldehyde [cytosol]

18. Cellobiose transport via PEPPyr PTS
   Phosphoenolpyruvate [cytosol] + Cellobiose [extracellular space] -> Pyruvate [cytosol] + 6pgg c [cytosol]

19. Iron (II) transport via ABC system (GTP) (periplasm)
   GTP [cytosol] + H2O [cytosol] + Fe2+ [periplasm] -> Fe2+ [cytosol] + GDP [cytosol] + H+ [cytosol] + Phosphate [cytosol]
   Genes: WP_031542292.1

20. Iron (III) transport via ABC system (GTP) (periplasm)
   GTP [cytosol] + H2O [cytosol] + Fe3+ [periplasm] -> Fe3+ [cytosol] + GDP [cytosol] + H+ [cytosol] + Phosphate [cytosol]
   Genes: WP_031542292.1

21. H2O transport via diffusion (periplasm)
   H2O [periplasm] <-> H2O [cytosol]
   Genes: none (spontaneous)

22. NMN transport via NMN glycohydrolase (periplasm), EC 3.2.2.14
   H2O [cytosol] + NMN [periplasm] -> H+ [cytosol] + Nicotinamide [cytosol] + Alpha-D-Ribose 5-phosphate [cytosol]

23. Phosphatidate transport via ABC system (n-C14:0, periplasm)
   ATP [cytosol] + H2O [cytosol] + 1,2-ditetradecanoyl-sn-glycerol 3-phosphate [cytosol] -> ADP [cytosol] + H+ [cytosol] + Phosphate [cytosol] + 1,2-ditetradecanoyl-sn-glycerol 3-phosphate [periplasm]
   Genes: WP_031542960.1 or WP_051636003.1 or WP_084323922.1

24. Phosphatidate transport via ABC system (n-C18:0, periplasm)
   ATP [cytosol] + H2O [cytosol] + 1,2-dioctadecanoyl-sn-glycerol 3-phosphate [cytosol] -> ADP [cytosol] + H+ [cytosol] + Phosphate [cytosol] + 1,2-dioctadecanoyl-sn-glycerol 3-phosphate [periplasm]
   Genes: WP_031542960.1 or WP_051636003.1 or WP_084323922.1

25. Phosphatidate transport via ABC system (n-C18:1, periplasm)
   ATP [cytosol] + H2O [cytosol] + 1,2-dioctadec-11-enoyl-sn-glycerol 3-phosphate [cytosol] -> ADP [cytosol] + H+ [cytosol] + Phosphate [cytosol] + 1,2-dioctadec-11-enoyl-sn-glycerol 3-phosphate [periplasm]
   Genes: WP_031542960.1 or WP_051636003.1 or WP_084323922.1

26. Phosphatidylethanolamine transport via ABC system (n-C12:0, periplasm)
   ATP [cytosol] + H2O [cytosol] + Phosphatidylethanolamine (didodecanoyl, n-C12:0) [cytosol] -> ADP [cytosol] + H+ [cytosol] + Phosphate [cytosol] + Phosphatidylethanolamine (didodecanoyl, n-C12:0) [periplasm]
   Genes: WP_031542960.1 or WP_051636003.1 or WP_084323922.1

27. Phosphatidylethanolamine transport via ABC system (n-C14:0, periplasm)
   ATP [cytosol] + H2O [cytosol] + Phosphatidylethanolamine (ditetradecanoyl, n-C14:0) [cytosol] -> ADP [cytosol] + H+ [cytosol] + Phosphate [cytosol] + Phosphatidylethanolamine (ditetradecanoyl, n-C14:0) [periplasm]
   Genes: WP_031542960.1 or WP_051636003.1 or WP_084323922.1

28. Phosphatidylethanolamine transport via ABC system (n-C14:1, periplasm)
   ATP [cytosol] + H2O [cytosol] + Phosphatidylethanolamine (ditetradec-7-enoyl, n-C14:1) [cytosol] -> ADP [cytosol] + H+ [cytosol] + Phosphate [cytosol] + Phosphatidylethanolamine (ditetradec-7-enoyl, n-C14:1) [periplasm]
   Genes: WP_031542960.1 or WP_051636003.1 or WP_084323922.1

29. Phosphatidylethanolamine transport via ABC system (n-C16:0, periplasm)
   ATP [cytosol] + H2O [cytosol] + Phosphatidylethanolamine (dihexadecanoyl, n-C16:0) [cytosol] -> ADP [cytosol] + H+ [cytosol] + Phosphate [cytosol] + Phosphatidylethanolamine (dihexadecanoyl, n-C16:0) [periplasm]
   Genes: WP_031542960.1 or WP_051636003.1 or WP_084323922.1

30. Phosphatidylethanolamine transport via ABC system (n-C16:1, periplasm)
   ATP [cytosol] + H2O [cytosol] + Phosphatidylethanolamine (dihexadec-9enoyl, n-C16:1) [cytosol] -> ADP [cytosol] + H+ [cytosol] + Phosphate [cytosol] + Phosphatidylethanolamine (dihexadec-9enoyl, n-C16:1) [periplasm]
   Genes: WP_031542960.1 or WP_051636003.1 or WP_084323922.1

31. Phosphatidylethanolamine transport via ABC system (n-C18:0, periplasm)
   ATP [cytosol] + H2O [cytosol] + Phosphatidylethanolamine (dioctadecanoyl, n-C18:0) [cytosol] -> ADP [cytosol] + H+ [cytosol] + Phosphate [cytosol] + Phosphatidylethanolamine (dioctadecanoyl, n-C18:0) [periplasm]
   Genes: WP_031542960.1 or WP_051636003.1 or WP_084323922.1

32. Phosphatidylethanolamine transport via ABC system (n-C18:1, periplasm)
   ATP [cytosol] + H2O [cytosol] + Phosphatidylethanolamine (dioctadec-11-enoyl, n-C18:1) [cytosol] -> ADP [cytosol] + H+ [cytosol] + Phosphate [cytosol] + Phosphatidylethanolamine (dioctadec-11-enoyl, n-C18:1) [periplasm]
   Genes: WP_031542960.1 or WP_051636003.1 or WP_084323922.1

33. UHBZ1t LPAREN pp RPAREN
   H+ [periplasm] + 4-Hydroxybenzoate [periplasm] <-> 4-Hydroxybenzoate [cytosol] + H+ [cytosol]

34. Glutathione export via ABC system (cytoplasm to periplasm)
   ATP [cytosol] + Reduced glutathione [cytosol] + H2O [cytosol] -> ADP [cytosol] + H+ [cytosol] + Phosphate [cytosol] + Reduced glutathione [periplasm]
   Genes: WP_084323922.1

35. Reduced glutathione via ABC system (periplasm)
   ATP [cytosol] + H2O [cytosol] + Reduced glutathione [periplasm] -> ADP [cytosol] + Reduced glutathione [cytosol] + H+ [cytosol] + Phosphate [cytosol]

Subsystem: Transport, Inner Membrane